N-acetylneuraminate degradation in Cellulomonas rhizosphaerae

Class: Amino-sugar metabolism. Proteins placed by automatic annotation (unreviewed entries).

Sub-pathway: D-fructose 6-phosphate from N-acetylneuraminate
Step 5 of 5: glucosamine-6-phosphate deaminase (EC 3.5.99.6). Genes: nagB (D1825_00040, A0A413RRM2)
  alpha-D-glucosamine 6-phosphate + H2O = beta-D-fructose 6-phosphate + NH4(+) [RHEA:12172]
